# Ascorbate and aldarate metabolism - Acinetobacter sp. BHS4
KEGG pathway acie00053
Organism: Acinetobacter sp. BHS4 (Prokaryotes > Bacteria > other Gammaproteobacteria > Acinetobacter)
Genes are placed on KEGG's reference pathway by orthology. The organism may not use every step.
Class: Metabolism > Carbohydrate metabolism

## Reactions
* UDP-glucose => UDP-glucuronate. UDP-glucose + H2O + 2 NAD+ <=> UDP-glucuronate + 2 NADH + 2 H+ (R00286, EC 1.1.1.22). Catalysed by UDPglucose 6-dehydrogenase: KIP84_18230.
* D-Glucarate <=> 5-Dehydro-4-deoxy-D-glucarate. D-Glucarate <=> 5-Dehydro-4-deoxy-D-glucarate + H2O (R02752, EC 4.2.1.40). Catalysed by glucarate dehydratase: gudD (KIP84_12955).
* 5-Dehydro-4-deoxy-D-glucarate <=> 2,5-Dioxopentanoate. 5-Dehydro-4-deoxy-D-glucarate <=> 2,5-Dioxopentanoate + H2O + CO2 (R02279, EC 4.2.1.41). Catalysed by 5-dehydro-4-deoxyglucarate dehydratase: kdgD (KIP84_12950).
* 2,5-Dioxopentanoate <=> 2-Oxoglutarate. 2,5-Dioxopentanoate + NADP+ + H2O <=> 2-Oxoglutarate + NADPH + H+ (R00264, EC 1.2.1.26). Catalysed by 2,5-dioxopentanoate dehydrogenase: KIP84_08470, KIP84_12945.
* D-Glucarate <=> 2-Dehydro-3-deoxy-D-glucarate. D-Glucarate <=> 2-Dehydro-3-deoxy-D-glucarate + H2O (R08056, EC 4.2.1.40). Catalysed by glucarate dehydratase: gudD.
* D-Galactarate <=> 5-Dehydro-4-deoxy-D-glucarate. D-Galactarate <=> 5-Dehydro-4-deoxy-D-glucarate + H2O (R05608, EC 4.2.1.42). Catalysed by galactarate dehydratase: garD (KIP84_12965).
